Organism: Alteromonas marina. Proteins placed by automatic annotation (unreviewed entries).

Sub-pathway: UDP-N-acetyl-alpha-D-glucosamine from N-acetyl-alpha-D-glucosamine 1-phosphate
Step 1 of 1: UDP-N-acetylglucosamine diphosphorylase (EC 2.7.7.23); glucosamine-1-phosphate N-acetyltransferase (EC 2.3.1.157). Genes: glmU (RJ41_13295, A0A0B3Y3U1)
  N-acetyl-alpha-D-glucosamine 1-phosphate + UTP + H(+) = UDP-N-acetyl-alpha-D-glucosamine + diphosphate [RHEA:13509]
  alpha-D-glucosamine 1-phosphate + acetyl-CoA = N-acetyl-alpha-D-glucosamine 1-phosphate + CoA + H(+) [RHEA:13725]

Pathway: UDP-N-acetyl-alpha-D-glucosamine biosynthesis (nucleotide-sugar biosynthesis) in Alteromonas marina.
